EMBL GEMs Lacunisphaera limnophila IG16b: Aromatic Compounds Degradation, B Ketoadipate pathway
Organism: Lacunisphaera limnophila IG16b
5 reactions and 1 gene.
The model file names no subsystems; reactions are grouped by the subsystem or pathway that their identifiers have in BiGG, VMH, KEGG or MetaCyc, so a group may be only a fragment of its pathway.

reaction | equation | compartment | EC | gene rule | PMID
Dehydroshikimate dehydratase | 3-Dehydroshikimate => H2O + 3,4-Dihydroxybenzoate | cytosol | 4.2.1.118 | - | -
Protocatechuate 3 4 dioxygenase | O2 + 3,4-Dihydroxybenzoate => 2 H+ + Cis,cis-Butadiene-1,2,4-tricarboxylate | cytosol | 1.13.11.3 | - | -
MUCCY kt | H+ + Cis,cis-Butadiene-1,2,4-tricarboxylate => 4-Carboxymuconolactone | cytosol | 5.5.1.2 | - | -
3-oxoadipate enol-lactone hydrolase | H2O + 5-Oxo-4,5-dihydrofuran-2-acetate => H+ + 3-Oxoadipate | cytosol | 3.1.1.24 | WP_083270442.1 | -
3-oxoadipate CoA-transferase | Succinyl-CoA + 3-Oxoadipate => 3-Oxoadipyl-CoA + Succinate | cytosol | 2.8.3.6 | - | -